MapMan bin: RNA biosynthesis > DNA-dependent RNA polymerase (Pol) complexes > Pol III catalytic components
Species: Coffea canephora
Database: MapMan bin assignment (PLAZA 5.0)
Identifier: 15.1.3
Parent bin: RNA biosynthesis > DNA-dependent RNA polymerase (Pol) complexes
Child terms with annotated genes: RNA biosynthesis > DNA-dependent RNA polymerase (Pol) complexes > Pol III catalytic components > subunit 1 (1); RNA biosynthesis > DNA-dependent RNA polymerase (Pol) complexes > Pol III catalytic components > subunit 2 (1)

RNA biosynthesis > DNA-dependent RNA polymerase (Pol) complexes > Pol III catalytic components > subunit 1 (1):
Cc00_g14860

RNA biosynthesis > DNA-dependent RNA polymerase (Pol) complexes > Pol III catalytic components > subunit 2 (1):
- Cc04_g08890
